Organism: Mus musculus (translated from human by orthology)

Regulation collected from pathway and interaction resources:
Mtor (Serine/threonine-protein kinase mTOR) inhibits [this gene product] [ACSN, ARN, InnateDB, SIGNOR, SPIKE, Wang; PMID 11274345, 12150925, 12408816, 15755954, 17680028, 18000759, 19151919, 19225151, 19446321, 19568798, 19706736, 19864431, 21157483, 19211836]
Rptor acts on [this gene product] [ACSN; PMID 11274345, 12150925, 12408816, 15755954, 17680028, 18000759, 19151919, 19225151, 19446321, 19568798, 19706736, 19864431, 21157483]
[this gene product] ([this gene product]) acts on [this gene product] [HINT, InnateDB, SPIKE; PMID 19225151, 20562859, 30782972, 33200929, 18936157]
Rb1cc1 (RB1-inducible coiled-coil protein 1) activates [this gene product] [HINT, InnateDB, SPIKE; PMID 19225151, 20562859, 18936157]
Atg13 (Autophagy-related protein 13) activates [this gene product] [HINT, InnateDB, SIGNOR, SPIKE; PMID 19225151, 20562859]
Prkaca (cAMP-dependent protein kinase catalytic subunit alpha) acts on [this gene product] [PhosphoSite, iPTMnet; PMID 26052940]
Tp53 (Cellular tumor antigen p53) acts on [this gene product] [ARN; PMID 21475306]
Phosphorylation at Ser1028 by Prkaca [PhosphoSite]
Binding partners, no direction known: Atg101 [HINT, SPIKE; PMID 20562859, 33961781, 35271311]; Cdc37 [SPIKE; PMID 20562859]

Target: Ulk2
Identifier: Q9QY01
Protein name: Serine/threonine-protein kinase ULK2